Gluconeogenesis in Martelella alba

Class: Carbohydrate biosynthesis. Proteins placed by automatic annotation (unreviewed entries).

Member: glucose-6-phosphate isomerase (EC 5.3.1.9). Genes: pgi (FJU08_17205, A0A506U638)
  alpha-D-glucose 6-phosphate = beta-D-fructose 6-phosphate [RHEA:11816]
Member: triose-phosphate isomerase (EC 5.3.1.1). Genes: tpiA (FJU08_13530, A0A506U9R6)
  D-glyceraldehyde 3-phosphate = dihydroxyacetone phosphate [RHEA:18585]
Member: phosphoenolpyruvate carboxykinase (ATP) (EC 4.1.1.49). Genes: pckA (FJU08_06275, A0A506UDS4)
  oxaloacetate + ATP = phosphoenolpyruvate + ADP + CO2 [RHEA:18617]
Member: pyruvate carboxylase (EC 6.4.1.1). Genes: pyc (FJU08_16800, A0A506U275)
  hydrogencarbonate + pyruvate + ATP = oxaloacetate + ADP + phosphate + H(+) [RHEA:20844]
